One subsystem of 2710587.3 (emmamglass/ProbioticsAndWomensHealth), a genome-scale metabolic model of Pseudomonas iridis: 5 reactions and 10 genes.
The model file names no subsystems; reactions are grouped by the subsystem or pathway that their identifiers have in BiGG, VMH, KEGG or MetaCyc, so a group may be only a fragment of its pathway.
Gene identifiers with a prefix, such as psuu:Psuf_059730, appear to be sequence matches in KEGG and can belong to other species.

1. rxn03615
   7a-Hydroxy-o-carbamoyl-deacetylcephalosporin C + S-Adenosyl-L-methionine <=> Cephamycin C + S-Adenosyl-homocysteine + H+  (cytosol)
   Genes: psuu:Psuf_059730

2. N-(5-Amino-5-Carboxypentanoyl)-L-Cysteinyl-D-Valine Synthase, EC 6.3.2.26
   L-Valine + H2O + 3 ATP + L-Cysteine + L-2-Aminoadipate => ACV + 3 PPi + 3 AMP + 6 H+  (cytosol)
   Genes: aab:A4R43_03220 or amyy:YIM_39185

3. rxn03327, EC 1.21.3.1
   O2 + ACV => Isopenicillin N + 2 H2O  (cytosol)
   Genes: psuu:Psuf_059690

4. rxn02896, EC 5.1.1.17
   Isopenicillin N <=> Penicillin N  (cytosol)
   Genes: pkr:AYO71_23740 or pke:DLD99_22005 or nmv:NITMOv2_0229

5. Penicillin amidohydrolase, EC 3.5.1.11
   Penam + H2O <=> 6-Aminopenicillanate + Carboxylic acid  (cytosol)
   Genes: glj:GKIL_2080 or pkr:AYO71_01550 or gvi:glr1988

Genes: psuu:Psuf_059730, aab:A4R43_03220, amyy:YIM_39185, psuu:Psuf_059690, glj:GKIL_2080, pkr:AYO71_01550, gvi:glr1988, pkr:AYO71_23740, pke:DLD99_22005, nmv:NITMOv2_0229

Subsystem: Penicillin and cephalosporin biosynthesis